Exchange and demand reactions in Burkholderia pseudomallei K96243
Subsystem of EMBL GEMs Burkholderia pseudomallei K96243, a genome-scale metabolic model of Burkholderia pseudomallei K96243. It holds 199 reactions.

Boundary reactions, extracellular space, both ways: D-Glucose; H2O; 2',3'-Cyclic AMP; 2',3'-Cyclic CMP; 2',3'-Cyclic GMP; 2',3'-Cyclic UMP; H+; 2-Phosphoglycolate; 3,4-Dihydroxybenzoate; 3,4-Dihydroxy-trans-cinnamate; L-Leucine; 3 Hydroxyphenylacetic acid; 3-Methylbutanoic acid; 3-Oxoadipate; 4-Hydroxybenzoate; L-Alanine; Chloride; L-Arabinose; 4-Aminobutanoate; Acetaldehyde; N-Acetyl-D-glucosamine; Acetate; Choline; Phosphate; Adenosine; Inosine; Ammonium; Adenine; Agmatine; 2-Oxoglutarate; L-Malate; D-Alanyl-D-alanine; L-Asparagine; D-Alanine; L-Glutamine; Glycine; L-Threonine; L-Arginine; Allantoin; Maltose; D Arabinose; Fe3+; L-Lysine; Ornithine; L-Aspartate; L-Phenylalanine; Arsenite; Arsenate; Potassium; L-Proline; Beta-Alanine; Cellobiose; Methanol; Butanol; Butanesulfonate; Butanesulfonate; Butyrate (n-C4:0); Benzaldehyde; Benzoate; Calcium; 1,5-Diaminopentane; Choline sulfate; Citrate; Magnesium; Mn2+; Co2+; Zinc; Succinate; Formate; Cold adapted KDO(2)-lipid (A); CO2; Coniferol; Cytosine; Cu2+; Cu+; Cyanate; O2; L-Glutamate; Cytidine; Deoxyadenosine; Decanoate (n-C10:0); Deoxycytidine; D-Lactate; Deoxyribose; Deoxyuridine; Phosphoethanolamine KDO(2)-lipid (A); D-Galacturonate; Ethanolamine; Ethanesulfonate; Ethanesulfonate; Ethanol; H2; Fe2+; Enterochelin; D-Fructose; Fumarate; Sn-Glycero-3-phosphocholine; Sn-Glycero-3-phospho-1-inositol; Glycerophosphoserine; D-Galactose; D-Galactonate; D Galactarate; D-Galactarate; Reduced glutathione; D-Gluconate; D-Glucarate; D-Glucuronate; Beta-1,3/1,4-glucan (Barley, n=6, Glc beta1->3,4 Glc); Beta-1,3/1,4-glucan (Barley, n=4, Glc beta1->3,4 Glc); Glycerol 3-phosphate; Glycine betaine; Glycerol 2-phosphate; (R)-Glycerate; Glycolate; Glycerol; 4-Amino-4-deoxy-L-arabinose modified core oligosaccharide lipid A (G. metallireducens, variant 1); Guanosine; Oxidized glutathione; Hydrogen peroxide; Guanine; Hydrogen sulfide; 3-hydroxycinnamic acid; Hexanesulfonate; L-Histidine; 4-Hydroxyphenylacetate; 3-(3-hydroxy-phenyl)propionate; Hypoxanthine; Taurine; Isobutyrate; Isocitrate; L-Isoleucine; Indole; Myo-Inositol; Isethionic acid; Isethionate; KDO(2)-lipid IV(A); KDO(2)-lipid (A); L-Lactate; Laminaribiose; D-Malate; Maltoheptaose; Mannotetraose; L-Methionine; Molybdate; Undecaprenyl diphosphate; Methanesulfonate; Nitrous oxide; Nitrite; Nitrate; Nitric oxide.

Boundary reactions, extracellular space, both ways: Uridine; Oxaloacetate; Undecaprenyl diphosphate galactose-rhamnose-mannose-abequose-acetyl; Octanoate (n-C8:0); Orotate; Phenylacetic acid; Phthiocerol dimycocerosate A (Mtb); Propionate (n-C3:0); L-Prolinylglycine; Putrescine; Pyruvate; Quinate; Sulfate; Urate; L-Tryptophan; L-Tyrosine; L-Valine; Raffinose; Spermidine; D-Ribose; Salmochelin-S4; D-Sorbitol; Shikimate; Sulfite; Sulfur; Sulfoacetate; Sulfoacetate; Trans 4 Hydroxycinnamate; L-tartrate; Thymidine; Trimethylamine; Trimethylamine N-oxide; Toluene; Trehalose; Thiosulfate; Undecaprenyl phosphate; Uracil; Xanthine; Xanthosine; Xylotriose; D-Xylose; Xylobiose.

Boundary reactions, cytosol, leaves the system: 2-Octaprenyl-6-hydroxyphenol; 4-Hydroxy-benzyl alcohol; 5'-deoxyribose; Bis-molybdopterin guanine dinucleotide; Heme O; Lipoate (protein bound); Siroheme.